Organism: Streptomyces broussonetiae. Proteins placed by automatic annotation (unreviewed entries).

Sub-pathway: glycine from L-serine
Step 1 of 1: glycine hydroxymethyltransferase (EC 2.1.2.1). Genes: glyA (GQF42_29940, A0A6I6N656), glyA (GQF42_26780, A0A6I6N8Y1), glyA (GQF42_41655, A0A6I6NL46)
  (6R)-5,10-methylene-5,6,7,8-tetrahydrofolate + glycine + H2O = (6S)-5,6,7,8-tetrahydrofolate + L-serine [RHEA:15481]

Pathway: glycine biosynthesis (amino-acid biosynthesis) in Streptomyces broussonetiae.
